Glycine cleavage in Salinivirga cyanobacteriivorans L21-Spi-D4

Genome GCF_001443605.1 (Bacteroidota); 5 of 5 orthologous groups present.

- GcvP1, Glycine cleavage system protein P (pyridoxal-binding), N-terminal domain (COG0403; EC 1.4.4.2): L21SP5_RS17230 (WP_205627948.1, 955 aa)
- GcvP2, Glycine cleavage system protein P (pyridoxal-binding), C-terminal domain (COG1003; EC 1.4.4.2): L21SP5_RS17230 (WP_205627948.1, 955 aa)
- GcvT, Glycine cleavage system protein T (aminomethyltransferase) (COG0404; EC 2.1.2.10): L21SP5_RS17425 (WP_057954463.1, 367 aa)
- GcvH, Glycine cleavage system protein H (lipoate-binding) (COG0509): L21SP5_RS11085 (WP_057953307.1, 125 aa)
- Lpd, Dihydrolipoyl dehydrogenase (COG1249; EC 1.8.1.4): L21SP5_RS04040 (WP_057952017.1, 463 aa), L21SP5_RS18510 (WP_057954643.1, 622 aa)
